Organism: Fragaria x ananassa
Source: PlantRegMap
Method: promoter scan with the factor's binding motif, no further support

Genes with the motif in their promoter (297):
FANhyb_icon00016635_a.1.g00001.1, FANhyb_rscf00000747.1.g00001.1, FANhyb_icon17484986_s.1.g00001.1, FANhyb_icon00022873_a.1.g00001.1, FANhyb_rscf00001389.1.g00002.1, FANhyb_rscf00001121.1.g00002.1, FANhyb_rscf00000196.1.g00014.1, FANhyb_rscf00000229.1.g00002.1, FANhyb_rscf00003498.1.g00002.1, FANhyb_rscf00000036.1.g00026.1, FANhyb_icon00001662_a.1.g00001.1, FANhyb_rscf00005190.1.g00001.1, FANhyb_rscf00000211.1.g00008.1, FANhyb_icon00001535_a.1.g00001.1, FANhyb_rscf00003137.1.g00001.1, FANhyb_rscf00004179.1.g00001.1, FANhyb_icon00023720_a.1.g00001.1, FANhyb_rscf00000164.1.g00007.1, FANhyb_rscf00003159.1.g00001.1, FANhyb_icon00035776_a.1.g00001.1, FANhyb_rscf00004446.1.g00001.1, FANhyb_icon00016663_a.1.g00002.1, FANhyb_rscf00000515.1.g00001.1, FANhyb_rscf00000024.1.g00009.1, FANhyb_rscf00000022.1.g00024.1,
FANhyb_rscf00000010.1.g00013.1, FANhyb_rscf00000923.1.g00002.1, FANhyb_icon00001938_a.1.g00001.1, FANhyb_icon00019456_a.1.g00001.1, FANhyb_rscf00006114.1.g00001.1, FANhyb_rscf00003159.1.g00002.1, FANhyb_rscf00000441.1.g00004.1, FANhyb_rscf00007338.1.g00001.1, FANhyb_icon18354657_o.1.g00001.1, FANhyb_icon19076983_o.1.g00001.1, FANhyb_icon00037347_a.1.g00001.1, FANhyb_rscf00000009.1.g00013.1, FANhyb_rscf00000465.1.g00008.1, FANhyb_rscf00000275.1.g00005.1, FANhyb_rscf00000295.1.g00004.1, FANhyb_rscf00006375.1.g00001.1, FANhyb_rscf00000293.1.g00005.1, FANhyb_icon18671953_s.1.g00001.1, FANhyb_rscf00000288.1.g00004.1, FANhyb_rscf00000556.1.g00008.1, FANhyb_icon00048684_a.1.g00001.1, FANhyb_rscf00000433.1.g00007.1, FANhyb_icon00015801_a.1.g00001.1, FANhyb_icon00005003_a.1.g00001.1, FANhyb_rscf00000483.1.g00005.1,
FANhyb_icon17935183_s.1.g00001.1, FANhyb_rscf00000127.1.g00006.1, FANhyb_icon00026173_a.1.g00001.1, FANhyb_rscf00004185.1.g00003.1, FANhyb_rscf00000446.1.g00011.1, FANhyb_icon00000685_a.1.g00001.1, FANhyb_rscf00000074.1.g00005.1, FANhyb_icon00008895_a.1.g00001.1, FANhyb_icon00016969_a.1.g00001.1, FANhyb_icon00003201_a.1.g00002.1, FANhyb_rscf00000064.1.g00013.1, FANhyb_icon00033366_a.1.g00001.1, FANhyb_rscf00000031.1.g00005.1, FANhyb_rscf00001019.1.g00004.1, FANhyb_icon00042999_a.1.g00001.1, FANhyb_icon00001889_a.1.g00001.1, FANhyb_icon14566553_o.1.g00001.1, FANhyb_rscf00000705.1.g00003.1, FANhyb_rscf00000270.1.g00016.1, FANhyb_rscf00000119.1.g00013.1, FANhyb_rscf00000685.1.g00004.1, FANhyb_rscf00002136.1.g00001.1, FANhyb_icon17806141_o.1.g00001.1, FANhyb_icon00021864_a.1.g00001.1, FANhyb_icon00000042_a.1.g00001.1,
FANhyb_rscf00000794.1.g00001.1, FANhyb_rscf00003579.1.g00001.1, FANhyb_rscf00001377.1.g00004.1, FANhyb_icon16888942_s.1.g00001.1, FANhyb_icon00011621_a.1.g00001.1, FANhyb_rscf00000454.1.g00010.1, FANhyb_rscf00000085.1.g00004.1, FANhyb_icon00004754_a.1.g00001.1, FANhyb_rscf00000036.1.g00004.1, FANhyb_rscf00002778.1.g00002.1, FANhyb_icon00000809_a.1.g00001.1, FANhyb_icon15230811_o.1.g00001.1, FANhyb_rscf00000250.1.g00006.1, FANhyb_rscf00000024.1.g00008.1, FANhyb_rscf00000875.1.g00001.1, FANhyb_icon16212291_s.1.g00001.1, FANhyb_icon17572265_o.1.g00001.1, FANhyb_icon00014528_a.1.g00001.1, FANhyb_rscf00000147.1.g00002.1, FANhyb_icon00000333_a.1.g00001.1, FANhyb_rscf00000244.1.g00012.1, FANhyb_rscf00000269.1.g00007.1, FANhyb_icon00004787_a.1.g00001.1, FANhyb_rscf00004921.1.g00001.1, FANhyb_icon00020007_a.1.g00001.1,
FANhyb_rscf00000862.1.g00002.1, FANhyb_rscf00000895.1.g00004.1, FANhyb_rscf00000236.1.g00009.1, FANhyb_rscf00000173.1.g00015.1, FANhyb_icon00000685_a.1.g00002.1, FANhyb_rscf00000035.1.g00001.1, FANhyb_rscf00000535.1.g00005.1, FANhyb_rscf00001492.1.g00001.1, FANhyb_icon00000042_a.1.g00002.1, FANhyb_icon00026527_a.1.g00001.1, FANhyb_rscf00001170.1.g00001.1, FANhyb_rscf00000411.1.g00009.1, FANhyb_icon18859223_o.1.g00001.1, FANhyb_rscf00000250.1.g00005.1, FANhyb_rscf00001904.1.g00001.1, FANhyb_rscf00000414.1.g00007.1, FANhyb_rscf00000549.1.g00012.1, FANhyb_icon00013711_a.1.g00001.1, FANhyb_rscf00005679.1.g00001.1, FANhyb_icon00020464_a.1.g00001.1, FANhyb_icon00015328_a.1.g00001.1, FANhyb_rscf00001285.1.g00006.1, FANhyb_rscf00000705.1.g00004.1, FANhyb_rscf00000126.1.g00001.1, FANhyb_icon00005046_a.1.g00001.1,
FANhyb_icon00007167_a.1.g00001.1, FANhyb_rscf00000381.1.g00003.1, FANhyb_rscf00002534.1.g00001.1, FANhyb_rscf00002340.1.g00002.1, FANhyb_icon00005018_a.1.g00001.1, FANhyb_rscf00001358.1.g00002.1, FANhyb_rscf00000324.1.g00010.1, FANhyb_icon00009730_a.1.g00001.1, FANhyb_rscf00000620.1.g00005.1, FANhyb_rscf00001001.1.g00004.1, FANhyb_rscf00000964.1.g00006.1, FANhyb_icon19190521_o.1.g00002.1, FANhyb_rscf00002934.1.g00002.1, FANhyb_rscf00000033.1.g00008.1, FANhyb_rscf00000986.1.g00002.1, FANhyb_rscf00002416.1.g00001.1, FANhyb_rscf00000084.1.g00020.1, FANhyb_icon00005312_a.1.g00001.1, FANhyb_rscf00000793.1.g00006.1, FANhyb_icon00011298_a.1.g00001.1, FANhyb_rscf00001713.1.g00002.1, FANhyb_icon00026034_a.1.g00001.1, FANhyb_icon00012872_a.1.g00001.1, FANhyb_rscf00000982.1.g00002.1, FANhyb_rscf00000553.1.g00008.1,
FANhyb_rscf00001019.1.g00003.1, FANhyb_rscf00001371.1.g00004.1, FANhyb_rscf00000014.1.g00010.1, FANhyb_icon00004257_a.1.g00001.1, FANhyb_rscf00000129.1.g00010.1, FANhyb_rscf00000131.1.g00005.1, FANhyb_rscf00000344.1.g00007.1, FANhyb_rscf00000452.1.g00009.1, FANhyb_rscf00002468.1.g00001.1, FANhyb_rscf00000208.1.g00004.1, FANhyb_rscf00000181.1.g00009.1, FANhyb_rscf00000483.1.g00006.1, FANhyb_icon00013331_a.1.g00001.1, FANhyb_rscf00000031.1.g00004.1, FANhyb_rscf00000164.1.g00008.1, FANhyb_icon18699321_o.1.g00001.1, FANhyb_rscf00000337.1.g00009.1, FANhyb_icon00006879_a.1.g00001.1, FANhyb_rscf00006587.1.g00001.1, FANhyb_rscf00000334.1.g00004.1, FANhyb_rscf00005783.1.g00001.1, FANhyb_rscf00000214.1.g00016.1, FANhyb_rscf00000167.1.g00007.1, FANhyb_rscf00000132.1.g00005.1, FANhyb_rscf00000877.1.g00002.1,
FANhyb_icon20096507_s.1.g00001.1, FANhyb_icon00044192_a.1.g00001.1, FANhyb_icon00006492_a.1.g00001.1, FANhyb_rscf00000438.1.g00004.1, FANhyb_rscf00000988.1.g00002.1, FANhyb_icon00013150_a.1.g00001.1, FANhyb_rscf00001165.1.g00002.1, FANhyb_rscf00000334.1.g00006.1, FANhyb_rscf00007329.1.g00001.1, FANhyb_icon00007836_a.1.g00001.1, FANhyb_rscf00005517.1.g00001.1, FANhyb_rscf00000045.1.g00018.1, FANhyb_rscf00006155.1.g00001.1, FANhyb_rscf00000395.1.g00004.1, FANhyb_icon00012833_a.1.g00001.1, FANhyb_icon00026778_a.1.g00001.1, FANhyb_icon00006155_a.1.g00001.1, FANhyb_icon00019714_a.1.g00001.1, FANhyb_rscf00000675.1.g00004.1, FANhyb_rscf00000398.1.g00009.1, FANhyb_icon00007937_a.1.g00001.1, FANhyb_rscf00000408.1.g00003.1, FANhyb_rscf00000362.1.g00001.1, FANhyb_rscf00000735.1.g00002.1, FANhyb_rscf00000724.1.g00002.1,
FANhyb_icon00003869_a.1.g00001.1, FANhyb_rscf00000793.1.g00007.1, FANhyb_rscf00000941.1.g00004.1, FANhyb_icon00027234_a.1.g00001.1, FANhyb_icon00000014_a.1.g00001.1, FANhyb_rscf00000211.1.g00004.1, FANhyb_icon00012005_a.1.g00001.1, FANhyb_icon19335897_o.1.g00001.1, FANhyb_icon00012628_a.1.g00001.1, FANhyb_rscf00007083.1.g00001.1, FANhyb_rscf00000868.1.g00006.1, FANhyb_icon00000854_a.1.g00001.1, FANhyb_icon00012453_a.1.g00001.1, FANhyb_rscf00007504.1.g00001.1, FANhyb_icon16888940_s.1.g00001.1, FANhyb_rscf00000095.1.g00014.1, FANhyb_rscf00000213.1.g00006.1, FANhyb_icon00023782_a.1.g00001.1, FANhyb_rscf00000848.1.g00004.1, FANhyb_rscf00000108.1.g00002.1, FANhyb_rscf00004259.1.g00001.1, FANhyb_rscf00001277.1.g00003.1, FANhyb_rscf00000310.1.g00011.1, FANhyb_icon20615430_s.1.g00001.1, FANhyb_rscf00000294.1.g00003.1,
FANhyb_rscf00000425.1.g00006.1, FANhyb_rscf00000002.1.g00049.1, FANhyb_rscf00000047.1.g00012.1, FANhyb_rscf00001963.1.g00001.1, FANhyb_rscf00000085.1.g00010.1, FANhyb_rscf00001231.1.g00003.1, FANhyb_icon00005831_a.1.g00001.1, FANhyb_rscf00002709.1.g00001.1, FANhyb_rscf00001595.1.g00004.1, FANhyb_icon20184211_s.1.g00001.1, FANhyb_rscf00003448.1.g00001.1, FANhyb_icon00002209_a.1.g00001.1, FANhyb_rscf00000813.1.g00002.1, FANhyb_rscf00002287.1.g00001.1, FANhyb_rscf00000136.1.g00007.1, FANhyb_rscf00000196.1.g00013.1, FANhyb_icon00003201_a.1.g00001.1, FANhyb_rscf00000044.1.g00005.1, FANhyb_icon19028785_s.1.g00001.1, FANhyb_rscf00000581.1.g00009.1, FANhyb_rscf00000288.1.g00005.1, FANhyb_icon00052208_a.1.g00001.1, FANhyb_rscf00000794.1.g00006.1, FANhyb_icon00000293_a.1.g00001.1, FANhyb_icon18232735_o.1.g00001.1,
FANhyb_rscf00000052.1.g00010.1, FANhyb_rscf00000459.1.g00005.1, FANhyb_icon00006499_a.1.g00001.1, FANhyb_icon00012062_a.1.g00001.1, FANhyb_icon00014813_a.1.g00001.1, FANhyb_rscf00000184.1.g00009.1, FANhyb_rscf00002365.1.g00002.1, FANhyb_icon19961561_s.1.g00001.1, FANhyb_icon00001077_a.1.g00001.1, FANhyb_rscf00000324.1.g00009.1, FANhyb_rscf00001418.1.g00001.1, FANhyb_rscf00000015.1.g00021.1, FANhyb_rscf00004229.1.g00001.1, FANhyb_rscf00003565.1.g00001.1, FANhyb_rscf00000607.1.g00003.1, FANhyb_rscf00005133.1.g00001.1, FANhyb_icon00016663_a.1.g00001.1, FANhyb_icon00012183_a.1.g00001.1, FANhyb_rscf00000944.1.g00003.1, FANhyb_rscf00001698.1.g00001.1, FANhyb_icon00003203_a.1.g00001.1, FANhyb_rscf00000392.1.g00002.1, FANhyb_icon00002242_a.1.g00001.1, FANhyb_rscf00000132.1.g00012.1, FANhyb_icon18092059_s.1.g00001.1,
FANhyb_icon00002601_a.1.g00001.1, FANhyb_icon00029080_a.1.g00001.1, FANhyb_rscf00001095.1.g00003.1, FANhyb_icon00004896_a.1.g00001.1, FANhyb_rscf00000131.1.g00004.1, FANhyb_rscf00000266.1.g00004.1, FANhyb_rscf00000019.1.g00018.1, FANhyb_rscf00003574.1.g00001.1, FANhyb_rscf00000036.1.g00005.1, FANhyb_rscf00000244.1.g00006.1, FANhyb_icon00010631_a.1.g00001.1, FANhyb_icon00030783_a.1.g00001.1, FANhyb_rscf00000947.1.g00004.1, FANhyb_rscf00000050.1.g00007.1, FANhyb_icon00007612_a.1.g00001.1, FANhyb_rscf00000678.1.g00006.1, FANhyb_icon20422125_s.1.g00001.1, FANhyb_rscf00000018.1.g00020.1, FANhyb_icon00015503_a.1.g00001.1, FANhyb_rscf00000045.1.g00027.1, FANhyb_rscf00000421.1.g00005.1, FANhyb_icon20043833_s.1.g00001.1

Regulon: FANhyb_icon00014569_a.1.g00001.1 targets
